Organism: Rugosibacter aromaticivorans. Proteins placed by automatic annotation (unreviewed entries).

Sub-pathway: 5-aminolevulinate from L-glutamyl-tRNA(Glu)
Step 1 of 2: glutamyl-tRNA reductase (EC 1.2.1.70). Genes: hemA (PG1C_00760, A0A0C5IXE3)
  (S)-4-amino-5-oxopentanoate + tRNA(Glu) + NADP(+) = L-glutamyl-tRNA(Glu) + NADPH + H(+) [RHEA:12344]
Step 2 of 2: glutamate-1-semialdehyde 2,1-aminomutase (EC 5.4.3.8). Genes: hemL (PG1C_13030, A0A0C5JBD7)
  (S)-4-amino-5-oxopentanoate = 5-aminolevulinate [RHEA:14265]

Sub-pathway: coproporphyrinogen-III from 5-aminolevulinate
Step 1 of 4: porphobilinogen synthase (EC 4.2.1.24). Genes: PG1C_00785 (A0A0C5J5V7)
  2 5-aminolevulinate = porphobilinogen + 2 H2O + H(+) [RHEA:24064]
Step 2 of 4: hydroxymethylbilane synthase (EC 2.5.1.61). Genes: hemC (PG1C_06130, A0A0C5JCF1)
  4 porphobilinogen + H2O = hydroxymethylbilane + 4 NH4(+) [RHEA:13185]
Step 3 of 4: uroporphyrinogen-III synthase (EC 4.2.1.75). Genes: PG1C_06135 (A0A0C5JCC6)
  hydroxymethylbilane = uroporphyrinogen III + H2O [RHEA:18965]
Step 4 of 4: uroporphyrinogen decarboxylase (EC 4.1.1.37). Genes: hemE (PG1C_14180, A0A0C5J2I8)
  uroporphyrinogen III + 4 H(+) = coproporphyrinogen III + 4 CO2 [RHEA:19865]

Sub-pathway: protoporphyrinogen-IX from coproporphyrinogen-III (AdoMet route)
Step 1 of 1: coproporphyrinogen dehydrogenase (EC 1.3.98.3). Genes: PG1C_06335 (A0A0C5IZI2)
  coproporphyrinogen III + 2 S-adenosyl-L-methionine = protoporphyrinogen IX + 2 5'-deoxyadenosine + 2 L-methionine + 2 CO2 [RHEA:15425]

Sub-pathway: protoporphyrinogen-IX from coproporphyrinogen-III (O2 route)
Step 1 of 1: coproporphyrinogen oxidase (EC 1.3.3.3). Genes: hemF (PG1C_06150, A0A0C5J8W6)
  coproporphyrinogen III + O2 + 2 H(+) = protoporphyrinogen IX + 2 CO2 + 2 H2O [RHEA:18257]

Sub-pathway: protoporphyrin-IX from protoporphyrinogen-IX
Step 1 of 1. Genes: PG1C_13270 (A0A0C5JBG0)
  protoporphyrinogen IX + 3 A = protoporphyrin IX + 3 AH2 [RHEA:62000]

Pathway: protoporphyrin-IX biosynthesis (porphyrin-containing compound metabolism) in Rugosibacter aromaticivorans.
